Organism: Symbiobacterium thermophilum IAM 14863, genome GCF_000009905.1 (Clostridia); 11 of 12 orthologous groups of one pathway present.

- ModA, ABC-type molybdate transport system, periplasmic component (COG0725): STH_RS05100 (WP_043713488.1, 263 aa)
- ModB, ABC-type molybdate transport system, permease component (COG4149): STH_RS05105 (WP_011195129.1, 224 aa)
- MoaA, GTP 3',8-cyclase MoaA (COG2896; EC 4.1.99.22): STH_RS14445 (WP_011197021.1, 329 aa)
- MoaC, Molybdenum cofactor biosynthesis enzyme MoaC (COG0315; EC 4.6.1.17): STH_RS14440 (WP_011197020.1, 194 aa)
- MoaE, Molybdopterin synthase catalytic subunit MoaE (COG0314; EC 2.8.1.12): STH_RS19825 (WP_011197293.1, 230 aa)
- MoaD, Molybdopterin synthase sulfur carrier subunit MoaD (COG1977; EC 2.8.1.12): STH_RS10305 (WP_043713891.1, 78 aa), STH_RS16345 (WP_011197394.1, 98 aa), STH_RS19045 (WP_011197004.1, 92 aa), STH_RS19825 (WP_011197293.1, 230 aa)
- MobA, Molybdopterin-guanine dinucleotide biosynthesis protein A (COG0746; EC 2.7.7.77): STH_RS02565 (WP_050742067.1, 201 aa), STH_RS16140 (WP_011197358.1, 251 aa)
- MobB, Molybdopterin-guanine dinucleotide biosynthesis adapter protein (COG1763): STH_RS15925 (WP_043714379.1, 173 aa)
- ThiF, Molybdopterin biosynthesis adenylyltransferase (COG0476; EC 2.7.7.80): STH_RS05775 (WP_083765983.1, 254 aa), STH_RS05780 (WP_011195258.1, 244 aa)
- MoeA, Molybdopterin Mo-transferase (COG0303; EC 2.10.1.1): STH_RS02680 (WP_197525197.1, 326 aa), STH_RS14450 (WP_011197022.1, 641 aa), STH_RS14455 (WP_011197023.1, 410 aa), STH_RS15920 (WP_011197314.1, 415 aa)
- MoaB, Molybdopterin adenylyltransferase MoaB/MogA (COG0521; EC 2.7.7.75): STH_RS08130 (WP_011195741.1, 169 aa)
Not found in this genome: ModC (COG4148)

Pathway or system: Molybdopterin biosynthesis.
